MapMan bin: Cytoskeleton organisation > plastid movement > accessory motility factor (KAC)
Species: Punica granatum
Database: MapMan bin assignment (PLAZA 5.0)
Identifier: 20.5.2
Parent bin: Cytoskeleton organisation > plastid movement

Genes assigned to this bin (1):
- PGR031G3531
